Methane degradation in Candidozyma pseudohaemuli

Class: Energy metabolism. Proteins placed by automatic annotation (unreviewed entries).

Member: alcohol oxidase (EC 1.1.3.13). Genes: C7M61_003111 (A0A2P7YPH3)
  a primary alcohol + O2 = an aldehyde + H2O2 [RHEA:19829]
